Lipoprotein biosynthesis (N-acyl transfer) in Thalassotalea litorea

Class: Protein modification. Proteins placed by automatic annotation (unreviewed entries).

Member: apolipoprotein N-acyltransferase (EC 2.3.1.269). Genes: lnt (FE810_09425, A0A5R9IIV4)
  N-terminal S-1,2-diacyl-sn-glyceryl-L-cysteinyl-[lipoprotein] + a glycerophospholipid = N-acyl-S-1,2-diacyl-sn-glyceryl-L-cysteinyl-[lipoprotein] + a 2-acyl-sn-glycero-3-phospholipid + H(+) [RHEA:48228]
